Organism: Cyanidioschyzon merolae strain 10D. Proteins placed by automatic annotation (unreviewed entries).

Member: 2-(3-amino-3-carboxypropyl)histidine synthase (EC 2.5.1.108). Genes: CYME_CMT628C (M1VMT8)
  L-histidyl-[translation elongation factor 2] + S-adenosyl-L-methionine = 2-[(3S)-amino-3-carboxypropyl]-L-histidyl-[translation elongation factor 2] + S-methyl-5'-thioadenosine + H(+) [RHEA:36783]
Member: diphthine methyl ester synthase (EC 2.1.1.314). Genes: CYME_CMJ181C (M1V852)
  2-[(3S)-amino-3-carboxypropyl]-L-histidyl-[translation elongation factor 2] + 4 S-adenosyl-L-methionine = diphthine methyl ester-[translation elongation factor 2] + 4 S-adenosyl-L-homocysteine + 3 H(+) [RHEA:42652]

Pathway: peptidyl-diphthamide biosynthesis (protein modification) in Cyanidioschyzon merolae strain 10D.
